MapMan bin: Vesicle trafficking > Golgi-ER retrograde trafficking > vesicle tethering > DSL1 tethering complex > component MAG2
Species: Zea mays
Database: MapMan bin assignment (PLAZA 5.0)
Identifier: 22.2.3.2.1
Parent bin: Vesicle trafficking > Golgi-ER retrograde trafficking > vesicle tethering > DSL1 tethering complex

Genes assigned to this bin (1):
- LOC103627742 (RINT1-like protein MAG2)
